Chorismate biosynthesis in Gracilinema caldarium DSM 7334

Class: Metabolic intermediate biosynthesis. Proteins placed by automatic annotation (unreviewed entries).

Sub-pathway: chorismate from D-erythrose 4-phosphate and phosphoenolpyruvate
Step 1 of 7: 3-deoxy-7-phosphoheptulonate synthase (EC 2.5.1.54). Genes: Spica_0431 (F8EYL8)
  D-erythrose 4-phosphate + phosphoenolpyruvate + H2O = 7-phospho-2-dehydro-3-deoxy-D-arabino-heptonate + phosphate [RHEA:14717]
Step 4 of 7: shikimate dehydrogenase (NADP(+)) (EC 1.1.1.25). Genes: aroE (Spica_2328, F8F3S0)
  shikimate + NADP(+) = 3-dehydroshikimate + NADPH + H(+) [RHEA:17737]
Step 5 of 7: shikimate kinase (EC 2.7.1.71). Genes: aroK (Spica_2063, F8EZG7)
  shikimate + ATP = 3-phosphoshikimate + ADP + H(+) [RHEA:13121]
Step 6 of 7: 3-phosphoshikimate 1-carboxyvinyltransferase (EC 2.5.1.19). Genes: aroA (Spica_2514, F8F4H1)
  3-phosphoshikimate + phosphoenolpyruvate = 5-O-(1-carboxyvinyl)-3-phosphoshikimate + phosphate [RHEA:21256]
Step 7 of 7: chorismate synthase (EC 4.2.3.5). Genes: aroC (Spica_2308, F8F393)
  5-O-(1-carboxyvinyl)-3-phosphoshikimate = chorismate + phosphate [RHEA:21020]
